A KEGG organism pathway
Organism: Varunaivibrio sulfuroxidans (Prokaryotes > Bacteria > Alphaproteobacteria > Varunaivibrio)
Derived from the reference map by orthology, which does not show that the pathway is active here.

Reactions
- Chloroacetaldehyde => Chloroacetic acid. Chloroacetaldehyde + NAD+ + H2O <=> Chloroacetic acid + NADH + H+ (R05286, EC 1.2.1.3). Catalysed by aldehyde dehydrogenase (NAD+): P3M64_04155.
- Chloroacetic acid => Glycolate. Chloroacetic acid + H2O <=> Glycolate + Hydrochloric acid (R05287, EC 3.8.1.2). Catalysed by 2-haloacid dehalogenase: P3M64_02945.
- trans-3-Chloroallyl aldehyde => trans-3-Chloroacrylic acid. trans-3-Chloroallyl aldehyde + H2O <=> trans-3-Chloroacrylic acid + 2 H+ (R05237, EC 1.2.1.3). Catalysed by aldehyde dehydrogenase (NAD+): P3M64_04155.
- cis-3-Chloroallyl aldehyde => cis-3-Chloroacrylic acid. cis-3-Chloroallyl aldehyde + H2O <=> cis-3-Chloroacrylic acid + 2 H+ (R05238, EC 1.2.1.3). Catalysed by aldehyde dehydrogenase (NAD+): P3M64_04155.
- Acetylene => Ethylene. Acetylene + Reduced ferredoxin + 2 H+ + ATP + H2O <=> Ethylene + Oxidized ferredoxin + ADP + Orthophosphate (R05496, EC 1.18.6.1). Catalysed by nitrogenase molybdenum-iron protein alpha chain: nifD (P3M64_06875); nitrogenase iron protein NifH: nifH (P3M64_06880); nitrogenase molybdenum-iron protein beta chain: nifK (P3M64_06870).

The pathway described above: Chloroalkane and chloroalkene degradation - Varunaivibrio sulfuroxidans
KEGG pathway vsu00625
Class: Metabolism > Xenobiotics biodegradation and metabolism
